MapMan bin: RNA processing > organelle machinery > RNA modification > C-to-U RNA editing > PPR-type RNA editing factor activities > RNA editing factor (MEF13)
Species: Solanum lycopersicum
Database: MapMan bin assignment (MapMan store resource 539)
Identifier: 16.6.2.2.4.11
Parent bin: RNA processing > organelle machinery > RNA modification > C-to-U RNA editing > PPR-type RNA editing factor activities

Genes assigned to this bin (2):
- LOC101252589 (pentatricopeptide repeat-containing protein At3g49740)
- LOC101264944 (pentatricopeptide repeat-containing protein At3g02330, mitochondrial)
